Lipopolysaccharide biosynthesis in Synergistes jonesii

Class: Bacterial outer membrane biogenesis. Proteins placed by automatic annotation (unreviewed entries).

Member: 3-deoxy-8-phosphooctulonate synthase (EC 2.5.1.55). Genes: kdsA (EH55_04420, A0A073J3E8)
  D-arabinose 5-phosphate + phosphoenolpyruvate + H2O = 3-deoxy-alpha-D-manno-2-octulosonate-8-phosphate + phosphate [RHEA:14053]
